Amino sugar and nucleotide sugar metabolism in Psychrobacter glaciei
Subsystem of Psychrobacter_glaciei_S2_bc02_testmultiplegenomes (TheMEMOLab/SalmonMicrobialGenomeAtlas_SMGA), a genome-scale metabolic model of Psychrobacter glaciei. It holds 7 reactions and 9 genes.
The model file names no subsystems; reactions are grouped by the subsystem or pathway that their identifiers have in BiGG, VMH, KEGG or MetaCyc, so a group may be only a fragment of its pathway.

reaction | equation | compartment | EC | gene rule | PMID
R_rxn00016: chitobiose N acetylglucosaminohydrolase | H2O + N,N'-diacetylchitobiose → 2 N-Acetyl-D-glucosamine | cytosol | 3.2.1.52 | Psychrobacter_glaciei_S2_bc02__testmultiplegenomes.RAST.CDS.2434 or Psychrobacter_glaciei_S2_bc02__testmultiplegenomes.RAST.CDS.2433 | -
R_rxn01316: phosphoenolpyruvate N acetyl D mannosamine C 1 carboxyvinyltransferase phosphate hydrolysing 2 carboxy 2 oxoethyl forming | H2O + Phosphoenolpyruvate + N-Acetyl-D-mannosamine → Phosphate + N-Acetylneuraminate | cytosol | 2.5.1.56, 4.1.3.19 | Psychrobacter_glaciei_S2_bc02__testmultiplegenomes.RAST.CDS.2151 | -
R_rxn01485: D Glucosamine 1 phosphate 1 6 phosphomutase | D-Glucosamine 1-phosphate ⇌ D-Glucosamine 6-phosphate | cytosol | 5.4.2.10 | Psychrobacter_glaciei_S2_bc02__testmultiplegenomes.RAST.CDS.29 | -
R_rxn02285: UDP N acetylmuramate NADP plus oxidoreductase | Nicotinamide adenine dinucleotide phosphate + UDP-N-acetylmuramate ⇌ H+ + Nicotinamide adenine dinucleotide phosphate - reduced + UDP-N-acetyl-3-O-(1-carboxyvinyl)-D-glucosamine | cytosol | 1.1.1.158, 1.3.1.98 | Psychrobacter_glaciei_S2_bc02__testmultiplegenomes.RAST.CDS.683 | -
R_rxn03638: Acetyl CoA D glucosamine 1 phosphate N acetyltransferase | Acetyl-CoA + D-Glucosamine 1-phosphate → H+ + Coenzyme A + N-Acetyl-D-glucosamine 1-phosphate | cytosol | 2.3.1.157 | (Psychrobacter_glaciei_S2_bc02__testmultiplegenomes.RAST.CDS.1852 or Psychrobacter_glaciei_S2_bc02__testmultiplegenomes.RAST.CDS.1853 or Psychrobacter_glaciei_S2_bc02__testmultiplegenomes.RAST.CDS.1854) and (Psychrobacter_glaciei_S2_bc02__testmultiplegenomes.RAST.CDS.1852 or Psychrobacter_glaciei_S2_bc02__testmultiplegenomes.RAST.CDS.1854 or Psychrobacter_glaciei_S2_bc02__testmultiplegenomes.RAST.CDS.1853) | -
R_rxn00293: UTP N acetyl alpha D glucosamine 1 phosphate uridylyltransferase | UTP + N-Acetyl-D-glucosamine 1-phosphate → Diphosphate + UDP-N-acetyl-D-glucosamine | cytosol | 2.7.7.23 | (Psychrobacter_glaciei_S2_bc02__testmultiplegenomes.RAST.CDS.1853 or Psychrobacter_glaciei_S2_bc02__testmultiplegenomes.RAST.CDS.1854 or Psychrobacter_glaciei_S2_bc02__testmultiplegenomes.RAST.CDS.1852) and (Psychrobacter_glaciei_S2_bc02__testmultiplegenomes.RAST.CDS.1852 or Psychrobacter_glaciei_S2_bc02__testmultiplegenomes.RAST.CDS.1854 or Psychrobacter_glaciei_S2_bc02__testmultiplegenomes.RAST.CDS.1853) | -
R_rxn00461: Phosphoenolpyruvate UDP N acetyl D glucosamine 1 carboxyvinyl transferase | Phosphoenolpyruvate + UDP-N-acetyl-D-glucosamine → Phosphate + UDP-N-acetyl-3-O-(1-carboxyvinyl)-D-glucosamine | cytosol | 2.5.1.7 | Psychrobacter_glaciei_S2_bc02__testmultiplegenomes.RAST.CDS.1602 | -

Genes: Psychrobacter_glaciei_S2_bc02__testmultiplegenomes.RAST.CDS.2434, Psychrobacter_glaciei_S2_bc02__testmultiplegenomes.RAST.CDS.2433, Psychrobacter_glaciei_S2_bc02__testmultiplegenomes.RAST.CDS.1853, Psychrobacter_glaciei_S2_bc02__testmultiplegenomes.RAST.CDS.1854, Psychrobacter_glaciei_S2_bc02__testmultiplegenomes.RAST.CDS.1852, Psychrobacter_glaciei_S2_bc02__testmultiplegenomes.RAST.CDS.1602, Psychrobacter_glaciei_S2_bc02__testmultiplegenomes.RAST.CDS.2151, Psychrobacter_glaciei_S2_bc02__testmultiplegenomes.RAST.CDS.29, Psychrobacter_glaciei_S2_bc02__testmultiplegenomes.RAST.CDS.683